Pathway: D-Amino acid metabolism - Limnochorda pilosa
KEGG pathway lpil00470
Organism: Limnochorda pilosa (Prokaryotes > Bacteria > other Bacillota > Limnochorda)
Derived from the reference map by orthology, which does not show that the pathway is active here.
Class: Metabolism > Metabolism of other amino acids

## Reactions
D-Ornithine <=> 5-Amino-2-oxopentanoic acid. D-Ornithine + 2-Oxo acid <=> 5-Amino-2-oxopentanoic acid + D-Amino acid (R02459, EC 2.6.1.21). Catalysed by D-alanine transaminase: LIP_3010.
D-Arginine <=> 5-Guanidino-2-oxopentanoate. D-Arginine + 2-Oxo acid <=> 5-Guanidino-2-oxopentanoate + D-Amino acid (R02924, EC 2.6.1.21). Catalysed by D-alanine transaminase: LIP_3010.
L-Alanine <=> D-Alanine (R00401, EC 5.1.1.1). Catalysed by alanine racemase: LIP_1264.
D-Alanine <=> Pyruvate. D-Alanine + 2-Oxoglutarate <=> Pyruvate + D-Glutamate (R01148, EC 2.6.1.21). Catalysed by D-alanine transaminase: LIP_3010.
D-Alanine => D-Alanyl-D-alanine. ATP + 2 D-Alanine <=> ADP + Orthophosphate + D-Alanyl-D-alanine (R01150, EC 6.3.2.4). Catalysed by D-alanine-D-alanine ligase: LIP_0270.
D-Alanine <=> Pyruvate. D-Amino acid + Pyruvate <=> 2-Oxo acid + D-Alanine (R01344, EC 2.6.1.21). Catalysed by D-alanine transaminase: LIP_3010.
D-Glutamine => D-Glutamate. D-Glutamine + H2O <=> D-Glutamate + Ammonia (R01579, EC 3.5.1.2). Catalysed by phosphoribosylformylglycinamidine synthase subunit PurQ / glutaminase: LIP_1573.
D-Glutamate => 5-Oxo-D-proline. D-Glutamate <=> 5-Oxo-D-proline + H2O (R01583, EC 4.2.1.48). Catalysed by D-glutamate cyclase: LIP_2227.
D-Glutamate => UDP-N-acetylmuramoyl-L-alanyl-D-glutamate. ATP + UDP-N-acetylmuramoyl-L-alanine + D-Glutamate <=> ADP + Orthophosphate + UDP-N-acetylmuramoyl-L-alanyl-D-glutamate (R02783, EC 6.3.2.9). Catalysed by UDP-N-acetylmuramoylalanine--D-glutamate ligase: LIP_1297.
D-Phenylalanine <=> Phenylpyruvate. D-Phenylalanine + 2-Oxoglutarate <=> Phenylpyruvate + D-Glutamate (R01582, EC 2.6.1.21). Catalysed by D-alanine transaminase: LIP_3010.
LL-2,6-Diaminoheptanedioate <=> meso-2,6-Diaminoheptanedioate (R02735, EC 5.1.1.7). Catalysed by diaminopimelate epimerase: LIP_1736.
meso-2,6-Diaminoheptanedioate => L-Lysine. meso-2,6-Diaminoheptanedioate <=> L-Lysine + CO2 (R00451, EC 4.1.1.20). Catalysed by diaminopimelate decarboxylase: LIP_1794.
D-Lysine => 6-Amino-2-oxohexanoate. D-Lysine + 2-Oxo acid <=> 6-Amino-2-oxohexanoate + D-Amino acid (R02851, EC 2.6.1.21). Catalysed by D-alanine transaminase: LIP_3010.
